One subsystem of AGORA2 Eisenbergiella tayi ERR1022439, a genome-scale metabolic model of Eisenbergiella tayi ERR1022439, version 2.01: 22 reactions and 36 genes.

1. 1,4-beta-D-Glucan glucohydrolase, EC 3.2.1.21
   cellobiose + H2O => 2 D-glucose  (cytosol)
   Genes: ERR1022439.contigs.RAST.CDS.3976 or ERR1022439.contigs.RAST.CDS.986 or ERR1022439.contigs.RAST.CDS.4285 or ERR1022439.contigs.RAST.CDS.2486 or ERR1022439.contigs.RAST.CDS.3421 or ERR1022439.contigs.RAST.CDS.2409 or ERR1022439.contigs.RAST.CDS.3006 or ERR1022439.contigs.RAST.CDS.7007 or ERR1022439.contigs.RAST.CDS.1798 or ERR1022439.contigs.RAST.CDS.2993 or ERR1022439.contigs.RAST.CDS.7109 or ERR1022439.contigs.RAST.CDS.1010 or ERR1022439.contigs.RAST.CDS.1558 or ERR1022439.contigs.RAST.CDS.864 or ERR1022439.contigs.RAST.CDS.7227 or ERR1022439.contigs.RAST.CDS.4031 or ERR1022439.contigs.RAST.CDS.6170

2. beta-glucosidase (methyl-alpha-D-glucoside), EC 3.2.1.21
   H2O + alpha-Methyl-D-glucoside <=> D-glucose + methanol  (cytosol)
   Genes: ERR1022439.contigs.RAST.CDS.3006 or ERR1022439.contigs.RAST.CDS.2486 or ERR1022439.contigs.RAST.CDS.4285 or ERR1022439.contigs.RAST.CDS.3421 or ERR1022439.contigs.RAST.CDS.2409 or ERR1022439.contigs.RAST.CDS.3976 or ERR1022439.contigs.RAST.CDS.986 or ERR1022439.contigs.RAST.CDS.4031 or ERR1022439.contigs.RAST.CDS.6170 or ERR1022439.contigs.RAST.CDS.864 or ERR1022439.contigs.RAST.CDS.7227 or ERR1022439.contigs.RAST.CDS.7109 or ERR1022439.contigs.RAST.CDS.1010 or ERR1022439.contigs.RAST.CDS.1558 or ERR1022439.contigs.RAST.CDS.7007 or ERR1022439.contigs.RAST.CDS.1798 or ERR1022439.contigs.RAST.CDS.2993

3. beta-glucosidase, EC 3.2.1.21
   H2O + beta-Methylglucoside <=> D-glucose + methanol  (cytosol)
   Genes: ERR1022439.contigs.RAST.CDS.3976 or ERR1022439.contigs.RAST.CDS.986 or ERR1022439.contigs.RAST.CDS.2486 or ERR1022439.contigs.RAST.CDS.4285 or ERR1022439.contigs.RAST.CDS.3421 or ERR1022439.contigs.RAST.CDS.2409 or ERR1022439.contigs.RAST.CDS.3006 or ERR1022439.contigs.RAST.CDS.1798 or ERR1022439.contigs.RAST.CDS.7007 or ERR1022439.contigs.RAST.CDS.2993 or ERR1022439.contigs.RAST.CDS.7109 or ERR1022439.contigs.RAST.CDS.1010 or ERR1022439.contigs.RAST.CDS.1558 or ERR1022439.contigs.RAST.CDS.864 or ERR1022439.contigs.RAST.CDS.7227 or ERR1022439.contigs.RAST.CDS.4031 or ERR1022439.contigs.RAST.CDS.6170

4. Maltodextrin glucosidase (dextrin), EC 3.2.1.20
   Dextrin + 5 H2O => 6 D-glucose  (cytosol)
   Genes: ERR1022439.contigs.RAST.CDS.728 or ERR1022439.contigs.RAST.CDS.2870

5. beta-fructofuranosidase, EC 3.2.1.26
   H2O + Sucrose 6-phosphate => D-Fructose + D-Glucose 6-phosphate  (cytosol)
   Genes: ERR1022439.contigs.RAST.CDS.3115 or ERR1022439.contigs.RAST.CDS.6769 or ERR1022439.contigs.RAST.CDS.6918

6. glycogen synthase (ADPGlc), EC 2.4.1.21
   ADP alpha-D-glucoside(2-) => ADP + Glycogen + H+  (cytosol)
   Genes: ERR1022439.contigs.RAST.CDS.5407

7. glycogen phosphorylase
   Glycogen + phosphate => D-Glucose 1-phosphate  (cytosol)
   Genes: ERR1022439.contigs.RAST.CDS.1824 or ERR1022439.contigs.RAST.CDS.6301 or ERR1022439.contigs.RAST.CDS.3758

8. Glucose-1-phosphate cytidylyltransferase (EC 2.7.7.33)
   CTP + D-Glucose 1-phosphate + H+ <=> CDPglucose + Diphosphate  (cytosol)
   Genes: ERR1022439.contigs.RAST.CDS.3346

9. Isomaltose 6-alpha-D-glucanohydrolase, EC 3.2.1.10
   H2O + Isomaltose, Brachiose => 2 D-glucose  (cytosol)
   Genes: ERR1022439.contigs.RAST.CDS.728 or ERR1022439.contigs.RAST.CDS.2870

10. trehalose-6-phosphate hydrolase, EC 3.2.1.93
   H2O + alpha,alpha-Trehalose 6-phosphate => D-Glucose 6-phosphate + D-glucose  (cytosol)
   Genes: ERR1022439.contigs.RAST.CDS.2344

11. Alpha, Alpha-Trehalase, EC 3.2.1.28
   H2O + Trehalose => 2 D-glucose  (cytosol)
   Genes: ERR1022439.contigs.RAST.CDS.7133

12. Amylomaltase (maltotriose), EC 2.4.1.25
   Maltose + maltotriose => D-glucose + Maltotetraose  (cytosol)
   Genes: ERR1022439.contigs.RAST.CDS.6302 or ERR1022439.contigs.RAST.CDS.3757

13. Amylomaltase (maltotetraose), EC 2.4.1.25
   Maltose + Maltotetraose => D-glucose + maltopentaose  (cytosol)
   Genes: ERR1022439.contigs.RAST.CDS.3757 or ERR1022439.contigs.RAST.CDS.6302

14. Amylomaltase (maltopentaose), EC 2.4.1.25
   Maltose + maltopentaose => D-glucose + Maltohexaose  (cytosol)
   Genes: ERR1022439.contigs.RAST.CDS.6302 or ERR1022439.contigs.RAST.CDS.3757

15. Amylomaltase (maltohexaose), EC 2.4.1.25
   Maltose + Maltohexaose => D-glucose + maltoheptaose  (cytosol)
   Genes: ERR1022439.contigs.RAST.CDS.3757 or ERR1022439.contigs.RAST.CDS.6302

16. Maltodextrin glucosidase (maltoheptaose), EC 3.2.1.1
   H2O + maltoheptaose => D-glucose + Maltohexaose  (cytosol)
   Genes: ERR1022439.contigs.RAST.CDS.728 or ERR1022439.contigs.RAST.CDS.2870

17. Maltodextrin glucosidase (maltohexaose), EC 3.2.1.1
   H2O + Maltohexaose => D-glucose + maltopentaose  (cytosol)
   Genes: ERR1022439.contigs.RAST.CDS.2870 or ERR1022439.contigs.RAST.CDS.728

18. Maltodextrin glucosidase (maltopentaose), EC 3.2.1.1
   H2O + maltopentaose => D-glucose + Maltotetraose  (cytosol)
   Genes: ERR1022439.contigs.RAST.CDS.2870 or ERR1022439.contigs.RAST.CDS.728

19. Maltodextrin glucosidase (maltotetraose), EC 3.2.1.1
   H2O + Maltotetraose => D-glucose + maltotriose  (cytosol)
   Genes: ERR1022439.contigs.RAST.CDS.728 or ERR1022439.contigs.RAST.CDS.2870

20. Maltodextrin Glucosidase (Maltotriose), EC 3.2.1.20
   H2O + maltotriose => D-glucose + Maltose  (cytosol)
   Genes: ERR1022439.contigs.RAST.CDS.2870 or ERR1022439.contigs.RAST.CDS.728

21. Alpha-Glucosidase, EC 3.2.1.20
   H2O + Maltose => 2 D-glucose  (cytosol)
   Genes: (ERR1022439.contigs.RAST.CDS.728 or ERR1022439.contigs.RAST.CDS.2870) or (ERR1022439.contigs.RAST.CDS.2844 or ERR1022439.contigs.RAST.CDS.1177) or (ERR1022439.contigs.RAST.CDS.6590 or ERR1022439.contigs.RAST.CDS.661)

22. maltose O-acetyltransferase, EC 2.3.1.79
   Acetyl-CoA + Maltose <=> Acetyl-maltose + CoA  (cytosol)
   Genes: ERR1022439.contigs.RAST.CDS.3556

Subsystem: Starch and sucrose metabolism